XMP biosynthesis via de novo pathway in Hemiprocne comata

Class: Purine metabolism. Proteins placed by automatic annotation (unreviewed entries).

Sub-pathway: XMP from IMP
Step 1 of 1: IMP dehydrogenase (EC 1.1.1.205). Genes: Impdh2 (HEMCOM_R05191, A0A7K9CXG5)
  IMP + NAD(+) + H2O = XMP + NADH + H(+) [RHEA:11708]
